Propanoate degradation in Rodentibacter genomosp. 2

Class: Organic acid metabolism. Proteins placed by automatic annotation (unreviewed entries).

Member: aconitate hydratase (EC 4.2.1.3); 2-methylisocitrate dehydratase (EC 4.2.1.99). Genes: BKK55_10945 (A0A1V3JB33)
  citrate = D-threo-isocitrate [RHEA:10336]
  (2S,3R)-3-hydroxybutane-1,2,3-tricarboxylate = 2-methyl-cis-aconitate + H2O [RHEA:17941]
